# Streptomycin biosynthesis - Companilactobacillus farciminis
KEGG pathway lfm00521
Organism: Companilactobacillus farciminis (Prokaryotes > Bacteria > Bacilli > Companilactobacillus)
Derived from the reference map by orthology, which does not show that the pathway is active here.
Class: Metabolism > Biosynthesis of other secondary metabolites

[Reactions]
D-Glucose 1-phosphate <=> D-Glucose 6-phosphate (R08639, EC 5.4.2.2). Catalysed by phosphoglucomutase: LF20184_03805.
1D-myo-Inositol 3-phosphate => myo-Inositol. 1D-myo-Inositol 3-phosphate + H2O <=> myo-Inositol + Orthophosphate (R01187, EC 3.1.3.25). Catalysed by myo-inositol-1(or 4)-monophosphatase: LF20184_07730.
D-Glucose => D-Glucose 6-phosphate. ATP + D-Glucose <=> ADP + D-Glucose 6-phosphate (R00299, EC 2.7.1.2). Catalysed by glucokinase: LF20184_05195.
